One subsystem of EMBL GEMs Sulfitobacter marinus DSM 23422, a genome-scale metabolic model of Sulfitobacter marinus DSM 23422: 5 reactions and 5 genes.
The model file names no subsystems; reactions are grouped by the subsystem or pathway that their identifiers have in BiGG, VMH, KEGG or MetaCyc, so a group may be only a fragment of its pathway.

reaction | equation | compartment | EC | gene rule | PMID
L-alanine dehydrogenase | L-Alanine + H2O + Nicotinamide adenine dinucleotide => H+ + Nicotinamide adenine dinucleotide - reduced + Ammonium + Pyruvate | cytosol | 1.4.1.1 | WP_093916661.1 | -
Carboxyspermidine dehydrogenase | L-Aspartate 4-semialdehyde + H+ + Nicotinamide adenine dinucleotide phosphate - reduced + Putrescine => H2O + Nicotinamide adenine dinucleotide phosphate + Carboxyspermidine | cytosol | 1.5.1.43 | WP_093917691.1 | -
Carboxynorspermidine decarboxylase | H+ + Carboxyspermidine => CO2 + Spermidine | cytosol | 4.1.1.96 | WP_093917708.1 | -
Ornithine transacetylase | N2-Acetyl-L-ornithine + L-Glutamate <=> N-Acetyl-L-glutamate + Ornithine | cytosol | 2.3.1.35 | WP_093915028.1 or WP_093916326.1 | -
Phosphoserine:homoserine phosphotransferase | L-Homoserine + O-Phospho-L-serine => O-Phospho-L-homoserine + L-Serine | cytosol | - | - | -

Subsystem: Amino Acid Metabolism